Glycogen biosynthesis in Otolemur garnettii

Class: Glycan biosynthesis. Proteins placed by automatic annotation (unreviewed entries).

Member: glycogen(starch) synthase (EC 2.4.1.11). Genes: GYS2 (H0WQM6), GYS1 (H0WWG4)
  [(1->4)-alpha-D-glucosyl](n) + UDP-alpha-D-glucose = [(1->4)-alpha-D-glucosyl](n+1) + UDP + H(+) [RHEA:18549]
Member: UTP--glucose-1-phosphate uridylyltransferase (EC 2.7.7.9). Genes: UGP2 (H0XA79)
  alpha-D-glucose 1-phosphate + UTP + H(+) = UDP-alpha-D-glucose + diphosphate [RHEA:19889]
